O-antigen biosynthesis

Organism: Sorghum bicolor
Source: SorghumCyc 1.0.1 (computationally predicted pathway/genome database)

Identifier: OANTIGEN-PWY
Pathway class: Cell structures
Sub-pathways: dTDP-L-rhamnose biosynthesis I

Reaction steps:
[dTDP-L-rhamnose biosynthesis I]
1. α-D-glucose 1-phosphate + dTTP => dTDP-D-glucose + diphosphate (EC 2.7.7.24; DTDPGLUCOSEPP-RXN)
   enzyme: glucose-1-phosphate thymidylyltransferase, encoded by Sb09g029610.1 (SB09G029610.1), Sb07g012320.2 (SB07G012320.2), Sb07g012320.1 (SB07G012320.1), Sb04g036790.1 (SB04G036790.1), Sb03g039740.1 (SB03G039740.1), Sb03g028850.1 (SB03G028850.1), Sb02g020410.1 (SB02G020410.1), Sb02g007320.1 (SB02G007320.1), Sb02g007310.1 (SB02G007310.1), Sb01g043370.1 (SB01G043370.1), Sb01g039900.2 (SB01G039900.2), Sb01g039900.1 (SB01G039900.1), Sb01g014770.1 (SB01G014770.1), Sb01g008940.1 (SB01G008940.1)
2. dTDP-D-glucose => H2O + dTDP-4-dehydro-6-deoxy-D-glucose (EC 4.2.1.46; DTDPGLUCDEHYDRAT-RXN)
   enzyme: dTDP-glucose 4,6-dehydratase, encoded by Sb10g028010.1 (SB10G028010.1), Sb10g028000.1 (SB10G028000.1), Sb10g027990.1 (SB10G027990.1), Sb10g027980.1 (SB10G027980.1), Sb10g027570.1 (SB10G027570.1), Sb10g027560.3 (SB10G027560.3), Sb10g027560.2 (SB10G027560.2), Sb10g027560.1 (SB10G027560.1), Sb10g025890.1 (SB10G025890.1), Sb10g025880.1 (SB10G025880.1), Sb10g024520.1 (SB10G024520.1), Sb10g024510.1 (SB10G024510.1), Sb10g024500.1 (SB10G024500.1), Sb10g024490.2 (SB10G024490.2), Sb10g024490.1 (SB10G024490.1), Sb10g024480.1 (SB10G024480.1), Sb10g024470.1 (SB10G024470.1), Sb10g009850.1 (SB10G009850.1), Sb10g009840.1 (SB10G009840.1), Sb10g009830.1 (SB10G009830.1), Sb10g005920.1 (SB10G005920.1), Sb10g005700.1 (SB10G005700.1), Sb10g002560.1 (SB10G002560.1), Sb10g002550.1 (SB10G002550.1), Sb10g001485.1 (SB10G001485.1), Sb09g027400.1 (SB09G027400.1), Sb09g024940.1 (SB09G024940.1), Sb09g018070.1 (SB09G018070.1), Sb09g009580.1 (SB09G009580.1), Sb09g008793.1 (SB09G008793.1), Sb09g008220.1 (SB09G008220.1), Sb09g004980.1 (SB09G004980.1), Sb09g003710.1 (SB09G003710.1), Sb09g003150.1 (SB09G003150.1), Sb09g000960.1 (SB09G000960.1), Sb08g022850.1 (SB08G022850.1), Sb07g027700.1 (SB07G027700.1), Sb07g027340.1 (SB07G027340.1), Sb07g026520.1 (SB07G026520.1), Sb07g026400.1 (SB07G026400.1), Sb07g024430.1 (SB07G024430.1), Sb07g021680.1 (SB07G021680.1), Sb07g020000.1 (SB07G020000.1), Sb07g018840.1 (SB07G018840.1), Sb07g005070.1 (SB07G005070.1), Sb07g002740.1 (SB07G002740.1), Sb06g032720.1 (SB06G032720.1), Sb06g032360.1 (SB06G032360.1), Sb06g032320.1 (SB06G032320.1), Sb06g030800.3 (SB06G030800.3), Sb06g030800.2 (SB06G030800.2), Sb06g030800.1 (SB06G030800.1), Sb06g029630.1 (SB06G029630.1), Sb06g029620.1 (SB06G029620.1), Sb06g029610.1 (SB06G029610.1), Sb06g029600.1 (SB06G029600.1), Sb06g029590.1 (SB06G029590.1), Sb06g029580.1 (SB06G029580.1), Sb06g029570.1 (SB06G029570.1), Sb06g029560.1 (SB06G029560.1), Sb06g029550.1 (SB06G029550.1), Sb06g029540.3 (SB06G029540.3), Sb06g029540.2 (SB06G029540.2), Sb06g029540.1 (SB06G029540.1), Sb06g029520.1 (SB06G029520.1), Sb06g028720.2 (SB06G028720.2), Sb06g028720.1 (SB06G028720.1), Sb06g028410.1 (SB06G028410.1), Sb06g028400.1 (SB06G028400.1), Sb06g026100.2 (SB06G026100.2), Sb06g026100.1 (SB06G026100.1), Sb06g024040.2 (SB06G024040.2), Sb06g024040.1 (SB06G024040.1), Sb06g024030.1 (SB06G024030.1), Sb06g023040.1 (SB06G023040.1), Sb06g023030.1 (SB06G023030.1), Sb06g023020.1 (SB06G023020.1), Sb06g023010.1 (SB06G023010.1), Sb06g023000.1 (SB06G023000.1), Sb06g018830.1 (SB06G018830.1), Sb06g018820.1 (SB06G018820.1), Sb06g018810.1 (SB06G018810.1), Sb06g018800.1 (SB06G018800.1), Sb06g018780.1 (SB06G018780.1), Sb06g018720.1 (SB06G018720.1), Sb06g015240.1 (SB06G015240.1), Sb06g013990.1 (SB06G013990.1), Sb06g013980.1 (SB06G013980.1), Sb06g013970.1 (SB06G013970.1), Sb06g013960.1 (SB06G013960.1), Sb06g011681.1 (SB06G011681.1), Sb06g010850.1 (SB06G010850.1), Sb06g009610.1 (SB06G009610.1), Sb06g005410.1 (SB06G005410.1), Sb06g002170.1 (SB06G002170.1), Sb06g002160.1 (SB06G002160.1), Sb06g002150.1 (SB06G002150.1), Sb06g002140.1 (SB06G002140.1), Sb06g002130.1 (SB06G002130.1), Sb06g002110.1 (SB06G002110.1), Sb06g000780.1 (SB06G000780.1), Sb05g027900.1 (SB05G027900.1), Sb05g025860.1 (SB05G025860.1), Sb05g025845.1 (SB05G025845.1), Sb05g025840.1 (SB05G025840.1), Sb05g025830.1 (SB05G025830.1), Sb05g025827.1 (SB05G025827.1), Sb05g025825.1 (SB05G025825.1), Sb05g025820.1 (SB05G025820.1), Sb05g021550.1 (SB05G021550.1), Sb05g020500.1 (SB05G020500.1), Sb05g019130.1 (SB05G019130.1), Sb05g018520.1 (SB05G018520.1), Sb05g017960.1 (SB05G017960.1), Sb05g013840.1 (SB05G013840.1), Sb05g009990.3 (SB05G009990.3), Sb05g009990.2 (SB05G009990.2), Sb05g009990.1 (SB05G009990.1), Sb05g005530.1 (SB05G005530.1), Sb05g004530.1 (SB05G004530.1), Sb05g003970.1 (SB05G003970.1), Sb05g002420.1 (SB05G002420.1), Sb04g037940.1 (SB04G037940.1), Sb04g037250.1 (SB04G037250.1), Sb04g036780.1 (SB04G036780.1), Sb04g036770.1 (SB04G036770.1), Sb04g035770.1 (SB04G035770.1), Sb04g035630.1 (SB04G035630.1), Sb04g033340.1 (SB04G033340.1), Sb04g033330.1 (SB04G033330.1), Sb04g033320.1 (SB04G033320.1), Sb04g031900.1 (SB04G031900.1), Sb04g029960.1 (SB04G029960.1), Sb04g029950.1 (SB04G029950.1), Sb04g026840.1 (SB04G026840.1), Sb04g023830.1 (SB04G023830.1), Sb04g022790.1 (SB04G022790.1), Sb04g020710.1 (SB04G020710.1), Sb04g017830.1 (SB04G017830.1), Sb04g011550.1 (SB04G011550.1), Sb04g010040.1 (SB04G010040.1), Sb04g010030.1 (SB04G010030.1), Sb04g005550.1 (SB04G005550.1), Sb04g005510.1 (SB04G005510.1), Sb04g004290.1 (SB04G004290.1), Sb04g001180.1 (SB04G001180.1), Sb04g001170.1 (SB04G001170.1), Sb04g001160.1 (SB04G001160.1), Sb03g047290.1 (SB03G047290.1), Sb03g044825.1 (SB03G044825.1), Sb03g043220.1 (SB03G043220.1), Sb03g041250.1 (SB03G041250.1), Sb03g039180.1 (SB03G039180.1), Sb03g038730.1 (SB03G038730.1), Sb03g038640.1 (SB03G038640.1), Sb03g038630.1 (SB03G038630.1), Sb03g038620.1 (SB03G038620.1), Sb03g028890.1 (SB03G028890.1), Sb03g028880.1 (SB03G028880.1), Sb03g027065.1 (SB03G027065.1), Sb03g026790.1 (SB03G026790.1), Sb03g022970.1 (SB03G022970.1), Sb03g022940.1 (SB03G022940.1), Sb03g022920.1 (SB03G022920.1), Sb03g022910.1 (SB03G022910.1), Sb03g012980.1 (SB03G012980.1), Sb03g011580.1 (SB03G011580.1), Sb03g009840.2 (SB03G009840.2), Sb03g009840.1 (SB03G009840.1), Sb03g007400.1 (SB03G007400.1), Sb03g006250.1 (SB03G006250.1), Sb03g000430.1 (SB03G000430.1), Sb02g042270.1 (SB02G042270.1), Sb02g042150.1 (SB02G042150.1), Sb02g042140.1 (SB02G042140.1), Sb02g042130.1 (SB02G042130.1), Sb02g042120.1 (SB02G042120.1), Sb02g042115.1 (SB02G042115.1), Sb02g041240.1 (SB02G041240.1), Sb02g041230.1 (SB02G041230.1), Sb02g041210.1 (SB02G041210.1), Sb02g040840.1 (SB02G040840.1), Sb02g038140.1 (SB02G038140.1), Sb02g033270.1 (SB02G033270.1), Sb02g030500.1 (SB02G030500.1), Sb02g029890.1 (SB02G029890.1), Sb02g029130.1 (SB02G029130.1), Sb02g028850.1 (SB02G028850.1), Sb02g028840.1 (SB02G028840.1), Sb02g028700.1 (SB02G028700.1), Sb02g028620.1 (SB02G028620.1), Sb02g028610.1 (SB02G028610.1), Sb02g028600.1 (SB02G028600.1), Sb02g028590.1 (SB02G028590.1), Sb02g028580.1 (SB02G028580.1), Sb02g025930.2 (SB02G025930.2), Sb02g025930.1 (SB02G025930.1), Sb02g025920.1 (SB02G025920.1), Sb02g022080.1 (SB02G022080.1), Sb02g021780.1 (SB02G021780.1), Sb02g014910.1 (SB02G014910.1), Sb02g011230.1 (SB02G011230.1), Sb02g009510.1 (SB02G009510.1), Sb02g003960.1 (SB02G003960.1), Sb02g002660.1 (SB02G002660.1), Sb01g048450.3 (SB01G048450.3), Sb01g048450.2 (SB01G048450.2), Sb01g048450.1 (SB01G048450.1), Sb01g046720.1 (SB01G046720.1), Sb01g044900.1 (SB01G044900.1), Sb01g044880.1 (SB01G044880.1), Sb01g041030.1 (SB01G041030.1), Sb01g039880.1 (SB01G039880.1), Sb01g039350.2 (SB01G039350.2), Sb01g039350.1 (SB01G039350.1), Sb01g039340.1 (SB01G039340.1), Sb01g039220.1 (SB01G039220.1), Sb01g039050.1 (SB01G039050.1), Sb01g038050.1 (SB01G038050.1), Sb01g037860.1 (SB01G037860.1), Sb01g035730.1 (SB01G035730.1), Sb01g035380.1 (SB01G035380.1), Sb01g034920.1 (SB01G034920.1), Sb01g033970.1 (SB01G033970.1), Sb01g033520.1 (SB01G033520.1), Sb01g033420.1 (SB01G033420.1), Sb01g033015.1 (SB01G033015.1), Sb01g032990.1 (SB01G032990.1), Sb01g032980.1 (SB01G032980.1), Sb01g032970.1 (SB01G032970.1), Sb01g032960.1 (SB01G032960.1), Sb01g032950.1 (SB01G032950.1), Sb01g032940.2 (SB01G032940.2), Sb01g032940.1 (SB01G032940.1), Sb01g032550.1 (SB01G032550.1), Sb01g032090.1 (SB01G032090.1), Sb01g025920.1 (SB01G025920.1), Sb01g025595.1 (SB01G025595.1), Sb01g025590.1 (SB01G025590.1), Sb01g021640.1 (SB01G021640.1), Sb01g020310.1 (SB01G020310.1), Sb01g020300.1 (SB01G020300.1), Sb01g020280.1 (SB01G020280.1), Sb01g016500.1 (SB01G016500.1), Sb01g015790.1 (SB01G015790.1), Sb01g013080.1 (SB01G013080.1), Sb01g007820.1 (SB01G007820.1), Sb01g005350.1 (SB01G005350.1), Sb01g003880.1 (SB01G003880.1), Sb01g003480.1 (SB01G003480.1), Sb01g003470.1 (SB01G003470.1), Sb01g002510.1 (SB01G002510.1), Sb01g001700.1 (SB01G001700.1)
3. dTDP-4-dehydro-6-deoxy-D-glucose => dTDP-4-dehydro-6-deoxy-L-mannose (EC 5.1.3.13; DTDPDEHYDRHAMEPIM-RXN)
   no enzyme is linked to this step in the database
4. NADPH + dTDP-4-dehydro-6-deoxy-L-mannose => NADP+ + dTDP-α-L-rhamnose (EC 1.1.1.133; DTDPDEHYRHAMREDUCT-RXN)
   enzyme: leucoanthocyanidin reductase, putative, encoded by Sb03g006250.1 (SB03G006250.1), Sb03g007400.1 (SB03G007400.1), Sb03g009840.1 (SB03G009840.1), Sb03g009840.2 (SB03G009840.2), Sb03g011580.1 (SB03G011580.1), Sb03g022910.1 (SB03G022910.1), Sb03g022920.1 (SB03G022920.1), Sb03g022940.1 (SB03G022940.1), Sb03g022970.1 (SB03G022970.1), Sb03g028880.1 (SB03G028880.1), Sb03g028890.1 (SB03G028890.1), Sb03g038620.1 (SB03G038620.1), Sb03g038630.1 (SB03G038630.1), Sb03g038640.1 (SB03G038640.1), Sb03g041250.1 (SB03G041250.1), Sb02g014910.1 (SB02G014910.1), Sb02g028580.1 (SB02G028580.1), Sb02g028590.1 (SB02G028590.1), Sb02g028600.1 (SB02G028600.1), Sb02g028610.1 (SB02G028610.1), Sb02g028620.1 (SB02G028620.1), Sb02g028700.1 (SB02G028700.1), Sb01g044880.1 (SB01G044880.1), Sb01g044900.1 (SB01G044900.1), Sb01g046720.1 (SB01G046720.1), Sb01g003470.1 (SB01G003470.1), Sb01g003480.1 (SB01G003480.1), Sb10g005700.1 (SB10G005700.1), Sb10g024470.1 (SB10G024470.1), Sb10g024480.1 (SB10G024480.1), Sb10g024490.1 (SB10G024490.1), Sb10g024490.2 (SB10G024490.2), Sb10g024500.1 (SB10G024500.1), Sb10g024510.1 (SB10G024510.1), Sb10g024520.1 (SB10G024520.1), Sb10g027560.1 (SB10G027560.1), Sb10g027560.2 (SB10G027560.2), Sb10g027560.3 (SB10G027560.3), Sb09g003710.1 (SB09G003710.1), Sb07g005070.1 (SB07G005070.1), Sb07g021680.1 (SB07G021680.1), Sb07g027340.1 (SB07G027340.1), Sb06g026100.1 (SB06G026100.1), Sb06g026100.2 (SB06G026100.2), Sb06g029520.1 (SB06G029520.1), Sb06g029540.1 (SB06G029540.1), Sb06g029540.2 (SB06G029540.2), Sb06g029540.3 (SB06G029540.3), Sb06g029550.1 (SB06G029550.1), Sb06g029560.1 (SB06G029560.1), Sb06g029570.1 (SB06G029570.1), Sb06g029580.1 (SB06G029580.1), Sb06g029590.1 (SB06G029590.1), Sb06g029600.1 (SB06G029600.1), Sb06g029610.1 (SB06G029610.1), Sb06g029620.1 (SB06G029620.1), Sb06g029630.1 (SB06G029630.1), Sb05g020500.1 (SB05G020500.1), Sb04g004290.1 (SB04G004290.1), Sb04g005510.1 (SB04G005510.1), Sb04g005550.1 (SB04G005550.1), Sb04g011550.1 (SB04G011550.1), Sb04g036770.1 (SB04G036770.1), Sb04g036780.1 (SB04G036780.1)
   enzyme: RHM1, putative, expressed, encoded by Sb01g039220.1 (SB01G039220.1), Sb01g039340.1 (SB01G039340.1), Sb09g008220.1 (SB09G008220.1), Sb04g031900.1 (SB04G031900.1)
   enzyme: UDP-glucuronic acid decarboxylase 1, putative, expressed, encoded by Sb01g039350.1 (SB01G039350.1), Sb01g039350.2 (SB01G039350.2), Sb03g012980.1 (SB03G012980.1), Sb03g039180.1 (SB03G039180.1), Sb09g018070.1 (SB09G018070.1), Sb01g035730.1 (SB01G035730.1), Sb01g039050.1 (SB01G039050.1)
   enzyme: protein capI, putative, expressed, encoded by Sb03g026790.1 (SB03G026790.1), Sb01g041030.1 (SB01G041030.1), Sb02g002660.1 (SB02G002660.1), Sb02g021780.1 (SB02G021780.1), Sb02g029130.1 (SB02G029130.1), Sb02g030500.1 (SB02G030500.1), Sb01g016500.1 (SB01G016500.1), Sb10g005920.1 (SB10G005920.1), Sb01g025920.1 (SB01G025920.1), Sb07g018840.1 (SB07G018840.1), Sb07g026520.1 (SB07G026520.1), Sb06g018780.1 (SB06G018780.1), Sb06g018800.1 (SB06G018800.1), Sb06g018810.1 (SB06G018810.1), Sb06g018820.1 (SB06G018820.1), Sb06g018830.1 (SB06G018830.1), Sb06g028720.1 (SB06G028720.1), Sb06g028720.2 (SB06G028720.2), Sb01g033970.1 (SB01G033970.1), Sb01g035380.1 (SB01G035380.1), Sb04g010030.1 (SB04G010030.1), Sb04g010040.1 (SB04G010040.1), Sb04g023830.1 (SB04G023830.1), Sb01g037860.1 (SB01G037860.1), Sb04g035630.1 (SB04G035630.1)
   enzyme: GDP-mannose 4,6 dehydratase 1, putative, encoded by Sb03g027065.1 (SB03G027065.1), Sb10g002550.1 (SB10G002550.1), Sb10g002560.1 (SB10G002560.1), Sb09g004980.1 (SB09G004980.1), Sb01g034920.1 (SB01G034920.1)
   enzyme: thiol protease aleurain precursor, putative, expressed, encoded by Sb03g043220.1 (SB03G043220.1), Sb03g047290.1 (SB03G047290.1), Sb02g011230.1 (SB02G011230.1), Sb02g025920.1 (SB02G025920.1), Sb02g025930.1 (SB02G025930.1), Sb02g025930.2 (SB02G025930.2), Sb02g028840.1 (SB02G028840.1), Sb02g028850.1 (SB02G028850.1), Sb02g029890.1 (SB02G029890.1), Sb02g033270.1 (SB02G033270.1), Sb02g041210.1 (SB02G041210.1), Sb02g041230.1 (SB02G041230.1), Sb02g041240.1 (SB02G041240.1), Sb02g042270.1 (SB02G042270.1), Sb01g005350.1 (SB01G005350.1), Sb01g007820.1 (SB01G007820.1), Sb10g009830.1 (SB10G009830.1), Sb10g009840.1 (SB10G009840.1), Sb10g009850.1 (SB10G009850.1), Sb10g027570.1 (SB10G027570.1), Sb10g027980.1 (SB10G027980.1), Sb10g027990.1 (SB10G027990.1), Sb10g028000.1 (SB10G028000.1), Sb10g028010.1 (SB10G028010.1), Sb01g048450.1 (SB01G048450.1), Sb09g000960.1 (SB09G000960.1), Sb01g048450.2 (SB01G048450.2), Sb09g024940.1 (SB09G024940.1), Sb01g048450.3 (SB01G048450.3), Sb07g002740.1 (SB07G002740.1), Sb07g024430.1 (SB07G024430.1), Sb07g026400.1 (SB07G026400.1), Sb06g000780.1 (SB06G000780.1), Sb06g002110.1 (SB06G002110.1), Sb01g032090.1 (SB01G032090.1), Sb06g002130.1 (SB06G002130.1), Sb06g002140.1 (SB06G002140.1), Sb06g002150.1 (SB06G002150.1), Sb06g002160.1 (SB06G002160.1), Sb06g002170.1 (SB06G002170.1), Sb06g005410.1 (SB06G005410.1), Sb06g010850.1 (SB06G010850.1), Sb06g011681.1 (SB06G011681.1), Sb01g032940.1 (SB01G032940.1), Sb01g032940.2 (SB01G032940.2), Sb01g032950.1 (SB01G032950.1), Sb01g032960.1 (SB01G032960.1), Sb01g032970.1 (SB01G032970.1), Sb01g032980.1 (SB01G032980.1), Sb01g032990.1 (SB01G032990.1), Sb01g033015.1 (SB01G033015.1), Sb01g033420.1 (SB01G033420.1), Sb06g030800.1 (SB06G030800.1), Sb06g030800.2 (SB06G030800.2), Sb06g030800.3 (SB06G030800.3), Sb01g033520.1 (SB01G033520.1), Sb06g032320.1 (SB06G032320.1), Sb06g032360.1 (SB06G032360.1), Sb05g003970.1 (SB05G003970.1), Sb05g005530.1 (SB05G005530.1), Sb05g013840.1 (SB05G013840.1), Sb05g021550.1 (SB05G021550.1), Sb04g017830.1 (SB04G017830.1), Sb04g029950.1 (SB04G029950.1), Sb04g029960.1 (SB04G029960.1)
   enzyme: dTDP-4-dehydrorhamnose reductase, encoded by Sb08g006870.1 (SB08G006870.1), Sb07g024290.1 (SB07G024290.1), Sb07g024280.1 (SB07G024280.1), Sb07g024240.1 (SB07G024240.1), Sb07g024230.1 (SB07G024230.1), Sb05g005340.1 (SB05G005340.1), Sb05g005330.1 (SB05G005330.1), Sb04g018431.1 (SB04G018431.1), Sb04g005100.1 (SB04G005100.1), Sb04g005090.1 (SB04G005090.1), Sb02g027540.1 (SB02G027540.1), Sb02g011920.1 (SB02G011920.1), Sb01g046030.1 (SB01G046030.1)
   enzyme: GDP-L-fucose synthase 2, putative, expressed, encoded by Sb10g025880.1 (SB10G025880.1), Sb10g025890.1 (SB10G025890.1)
   enzyme: NADH-ubiquinone oxidoreductase 39 kDa subunit, mitochondrial precursor, putative, expressed, encoded by Sb04g037200.1 (SB04G037200.1)
   enzyme: 3-beta hydroxysteroid dehydrogenase/isomerase, putative, expressed, encoded by Sb04g037940.1 (SB04G037940.1)
5. UDP-galactose => UDP-D-galacto-1,4-furanose (EC 5.4.99.9; GALPMUT-RXN)
   enzyme: UDP-galactopyranose mutase, encoded by Sb10g026110.1 (SB10G026110.1), Sb07g019920.1 (SB07G019920.1), Sb06g025960.1 (SB06G025960.1), Sb04g031910.1 (SB04G031910.1), Sb02g023010.1 (SB02G023010.1), Sb01g049320.1 (SB01G049320.1), Sb01g031110.1 (SB01G031110.1)

Genes (288): Sb09g029610.1, Sb07g012320.2, Sb07g012320.1, Sb04g036790.1, Sb03g039740.1, Sb03g028850.1, Sb02g020410.1, Sb02g007320.1, Sb02g007310.1, Sb01g043370.1, Sb01g039900.2, Sb01g039900.1, Sb01g014770.1, Sb01g008940.1, Sb10g028010.1, Sb10g028000.1, Sb10g027990.1, Sb10g027980.1, Sb10g027570.1, Sb10g027560.3, Sb10g027560.2, Sb10g027560.1, Sb10g025890.1, Sb10g025880.1, Sb10g024520.1, Sb10g024510.1, Sb10g024500.1, Sb10g024490.2, Sb10g024490.1, Sb10g024480.1, Sb10g024470.1, Sb10g009850.1, Sb10g009840.1, Sb10g009830.1, Sb10g005920.1, Sb10g005700.1, Sb10g002560.1, Sb10g002550.1, Sb10g001485.1, Sb09g027400.1, Sb09g024940.1, Sb09g018070.1, Sb09g009580.1, Sb09g008793.1, Sb09g008220.1, Sb09g004980.1, Sb09g003710.1, Sb09g003150.1, Sb09g000960.1, Sb08g022850.1, Sb07g027700.1, Sb07g027340.1, Sb07g026520.1, Sb07g026400.1, Sb07g024430.1, Sb07g021680.1, Sb07g020000.1, Sb07g018840.1, Sb07g005070.1, Sb07g002740.1, Sb06g032720.1, Sb06g032360.1, Sb06g032320.1, Sb06g030800.3, Sb06g030800.2, Sb06g030800.1, Sb06g029630.1, Sb06g029620.1, Sb06g029610.1, Sb06g029600.1, Sb06g029590.1, Sb06g029580.1, Sb06g029570.1, Sb06g029560.1, Sb06g029550.1, Sb06g029540.3, Sb06g029540.2, Sb06g029540.1, Sb06g029520.1, Sb06g028720.2, Sb06g028720.1, Sb06g028410.1, Sb06g028400.1, Sb06g026100.2, Sb06g026100.1, Sb06g024040.2, Sb06g024040.1, Sb06g024030.1, Sb06g023040.1, Sb06g023030.1, Sb06g023020.1, Sb06g023010.1, Sb06g023000.1, Sb06g018830.1, Sb06g018820.1, Sb06g018810.1, Sb06g018800.1, Sb06g018780.1, Sb06g018720.1, Sb06g015240.1, Sb06g013990.1, Sb06g013980.1, Sb06g013970.1, Sb06g013960.1, Sb06g011681.1, Sb06g010850.1, Sb06g009610.1, Sb06g005410.1, Sb06g002170.1, Sb06g002160.1, Sb06g002150.1, Sb06g002140.1, Sb06g002130.1, Sb06g002110.1, Sb06g000780.1, Sb05g027900.1, Sb05g025860.1, Sb05g025845.1, Sb05g025840.1, Sb05g025830.1, Sb05g025827.1, Sb05g025825.1, Sb05g025820.1, Sb05g021550.1, Sb05g020500.1, Sb05g019130.1, Sb05g018520.1, Sb05g017960.1, Sb05g013840.1, Sb05g009990.3, Sb05g009990.2, Sb05g009990.1, Sb05g005530.1, Sb05g004530.1, Sb05g003970.1, Sb05g002420.1, Sb04g037940.1, Sb04g037250.1, Sb04g036780.1, Sb04g036770.1, Sb04g035770.1, Sb04g035630.1, Sb04g033340.1, Sb04g033330.1, Sb04g033320.1, Sb04g031900.1, Sb04g029960.1, Sb04g029950.1, Sb04g026840.1, Sb04g023830.1, Sb04g022790.1, Sb04g020710.1, Sb04g017830.1, Sb04g011550.1, Sb04g010040.1, Sb04g010030.1, Sb04g005550.1, Sb04g005510.1, Sb04g004290.1, Sb04g001180.1, Sb04g001170.1, Sb04g001160.1, Sb03g047290.1, Sb03g044825.1, Sb03g043220.1, Sb03g041250.1, Sb03g039180.1, Sb03g038730.1, Sb03g038640.1, Sb03g038630.1, Sb03g038620.1, Sb03g028890.1, Sb03g028880.1, Sb03g027065.1, Sb03g026790.1, Sb03g022970.1, Sb03g022940.1, Sb03g022920.1, Sb03g022910.1, Sb03g012980.1, Sb03g011580.1, Sb03g009840.2, Sb03g009840.1, Sb03g007400.1, Sb03g006250.1, Sb03g000430.1, Sb02g042270.1, Sb02g042150.1, Sb02g042140.1, Sb02g042130.1, Sb02g042120.1, Sb02g042115.1, Sb02g041240.1, Sb02g041230.1, Sb02g041210.1, Sb02g040840.1, Sb02g038140.1, Sb02g033270.1, Sb02g030500.1, Sb02g029890.1, Sb02g029130.1, Sb02g028850.1, Sb02g028840.1, Sb02g028700.1, Sb02g028620.1, Sb02g028610.1, Sb02g028600.1, Sb02g028590.1, Sb02g028580.1, Sb02g025930.2, Sb02g025930.1, Sb02g025920.1, Sb02g022080.1, Sb02g021780.1, Sb02g014910.1, Sb02g011230.1, Sb02g009510.1, Sb02g003960.1, Sb02g002660.1, Sb01g048450.3, Sb01g048450.2, Sb01g048450.1, Sb01g046720.1, Sb01g044900.1, Sb01g044880.1, Sb01g041030.1, Sb01g039880.1, Sb01g039350.2, Sb01g039350.1, Sb01g039340.1, Sb01g039220.1, Sb01g039050.1, Sb01g038050.1, Sb01g037860.1, Sb01g035730.1, Sb01g035380.1, Sb01g034920.1, Sb01g033970.1, Sb01g033520.1, Sb01g033420.1, Sb01g033015.1, Sb01g032990.1, Sb01g032980.1, Sb01g032970.1, Sb01g032960.1, Sb01g032950.1, Sb01g032940.2, Sb01g032940.1, Sb01g032550.1, Sb01g032090.1, Sb01g025920.1, Sb01g025595.1, Sb01g025590.1, Sb01g021640.1, Sb01g020310.1, Sb01g020300.1, Sb01g020280.1, Sb01g016500.1, Sb01g015790.1, Sb01g013080.1, Sb01g007820.1, Sb01g005350.1, Sb01g003880.1, Sb01g003480.1, Sb01g003470.1, Sb01g002510.1, Sb01g001700.1, Sb08g006870.1, Sb07g024290.1, Sb07g024280.1, Sb07g024240.1, Sb07g024230.1, Sb05g005340.1, Sb05g005330.1, Sb04g018431.1, Sb04g005100.1, Sb04g005090.1, Sb02g027540.1, Sb02g011920.1, Sb01g046030.1, Sb04g037200.1, Sb10g026110.1, Sb07g019920.1, Sb06g025960.1, Sb04g031910.1, Sb02g023010.1, Sb01g049320.1, Sb01g031110.1
